# Cobalamin transport and metabolism - Sneathiella marina
KEGG pathway snea04980
Organism: Sneathiella marina (Prokaryotes > Bacteria > Alphaproteobacteria > Sneathiella)
Derived from the reference map by orthology, which does not show that the pathway is active here.
Class: Organismal Systems > Digestive system

Interactions and regulation (reference wiring, genes placed by orthology)
* NBZ79_17870 [MMAB] activates Cob(II)alamin by binding.
* Cobamide coenzyme activates scpA.
* Cobamide coenzyme binds meaB.
* meaB binds scpA.

Genes
* NBZ79_17870: cob(I)yrinic acid a,c-diamide adenosyltransferase [K00798; EC 2.5.1.17]
* meaB (NBZ79_03825): methylmalonyl Co-A mutase-associated GTPase MeaB [K07588; EC 3.6.5.-]
* scpA (NBZ79_03790): methylmalonyl-CoA mutase [K01847; EC 5.4.99.2]
* bmt (NBZ79_02435): betaine--homocysteine S-methyltransferase [K00548; EC 2.1.1.13]
* metH (NBZ79_08225): methionine synthase [K00548; EC 2.1.1.13]
* NBZ79_08385: methyltetrahydrofolate cobalamin methyltransferase [K00548; EC 2.1.1.13]
